Methylglyoxal degradation in Rhodovulum steppense

Class: Secondary metabolite metabolism. Proteins placed by automatic annotation (unreviewed entries).

Sub-pathway: (R)-lactate from methylglyoxal
Step 2 of 2: hydroxyacylglutathione hydrolase (EC 3.1.2.6). Genes: gloB (EV216_11945, A0A4R1YQR9)
  an S-(2-hydroxyacyl)glutathione + H2O = a 2-hydroxy carboxylate + glutathione + H(+) [RHEA:21864]
